Organism: Hordeum vulgare
Source: MapMan bin assignment (PLAZA 5.0)

Genes assigned to this bin (1):
- Horvu_MOREX_2H01G530300

MapMan bin: Coenzyme metabolism > phylloquinone biosynthesis > 2-phytyl-1,4-naphthoquinone methyltransferase (MenG)
Identifier: 7.14.8
Parent bin: Coenzyme metabolism > phylloquinone biosynthesis
